Organism: Roseobacter denitrificans OCh 114. Proteins placed by automatic annotation (unreviewed entries).

Sub-pathway: FMN from riboflavin (ATP route)
Step 1 of 1: riboflavin kinase (EC 2.7.1.26); FAD synthase (EC 2.7.7.2). Genes: ribF (RD1_3523, Q162T8)
  riboflavin + ATP = FMN + ADP + H(+) [RHEA:14357]
  FMN + ATP + H(+) = FAD + diphosphate [RHEA:17237]

Pathway: FMN biosynthesis (cofactor biosynthesis) in Roseobacter denitrificans OCh 114.
